# RNA biosynthesis > RNA polymerase II-dependent transcription > transcription elongation > SPT4-SPT5 transcription elongation complex > component SPT5

Organism: Lolium perenne
Source: MapMan bin assignment (PLAZA 5.0)

Genes assigned to this bin (2):
- V3.Lp_chr6_0G17244
- V3.Lp_chr7_0.1G1888

Identifier: 15.3.5.3.2
Parent bin: RNA biosynthesis > RNA polymerase II-dependent transcription > transcription elongation > SPT4-SPT5 transcription elongation complex
